AGORA2 Neisseria bacilliformis ATCC BAA 1200: Nucleotide interconversion
Organism: Neisseria bacilliformis ATCC BAA 1200
43 reactions and 21 genes.
Reactions are grouped by the subsystem they have in other AGORA2 strains.

1. Adenylate Kinase (ADK1), EC 2.7.4.3
   AMP + ATP <=> 2 ADP  (cytoplasm)
   Genes: HMPREF9123_RS09895
   Rhea 12976; KEGG R00127; MetaNetX MNXR95450

2. ADPribose Diphosphatase (ADPRDP), EC 3.6.1.13
   ADPribose + H2O => AMP + 2 H+ + alpha-D-Ribose 5-phosphate  (cytoplasm)
   Genes: HMPREF9123_RS00390
   MetaNetX MNXR95480

3. Adenylosuccinate Synthase (ADSS), EC 6.3.4.4
   L-aspartate + GTP + IMP => N6-(1,2-Dicarboxyethyl)-AMP + GDP + 2 H+ + phosphate  (cytoplasm)
   Genes: HMPREF9123_RS06080
   Rhea 15756; KEGG R01135; MetaNetX MNXR95495

4. Ap4A hydrolase (AP4AH), EC 3.6.1.41
   P(1),P(4)-bis(5-adenosyl) tetraphosphate(4-) + H2O => 2 ADP + 2 H+  (cytoplasm)
   Genes: HMPREF9123_RS09825
   MetaNetX MNXR734

5. 3, 5-Bisphosphate Nucleotidase (BPNT), EC 3.1.3.7, 3.1.3.97
   H2O + adenosine 3,5-bismonophosphate(4-) => AMP + phosphate  (cytoplasm)
   Rhea 10043; KEGG R00188; MetaNetX MNXR96321

6. Cytidylate Kinase (CMP) (CYTK1), EC 2.7.4.14, 2.7.4.25
   ATP + CMP <=> ADP + CDP  (cytoplasm)
   Genes: HMPREF9123_RS09545
   Rhea 11603; KEGG R00512; MetaNetX MNXR97047

7. Nucleoside-Diphosphate Kinase (ATP:CDP) (NDPK3), EC 2.7.4.6
   ATP + CDP <=> ADP + CTP  (cytoplasm)
   Genes: HMPREF9123_RS09525
   Rhea 25240; KEGG R00570; MetaNetX MNXR101936

8. dCTP deaminase (DCTPD2), EC 3.5.4.13
   CTP + H2O + H+ => Ammonium + UTP  (cytoplasm)
   Genes: HMPREF9123_RS08325
   MetaNetX MNXR82167

9. CTP Synthase (NH3) (CTPS1), EC 6.3.4.2
   ATP + Ammonium + UTP => ADP + CTP + 2 H+ + phosphate  (cytoplasm)
   Genes: HMPREF9123_RS08095
   Rhea 16600; KEGG R00571; MetaNetX MNXR96944

10. ribonucleoside-triphosphate reductase (CTP) (RNTR3), EC 1.17.4.2
   CTP + Reduced thioredoxin => dCTP + H2O + Oxidized thioredoxin  (cytoplasm)
   Genes: HMPREF9123_RS05320
   KEGG R02022; MetaNetX MNXR104076

11. dCTP deaminase (DCTPD), EC 3.5.4.13
   dCTP + H2O + H+ => dUTP + Ammonium  (cytoplasm)
   Genes: HMPREF9123_RS08325
   Rhea 22683; KEGG R02325; MetaNetX MNXR97201

12. Nucleoside-Diphosphate Kinase (ATP:dUDP) (NDPK6), EC 2.7.4.6
   ATP + dUDP <=> ADP + dUTP  (cytoplasm)
   Genes: HMPREF9123_RS09525
   Rhea 28585; KEGG R02331; MetaNetX MNXR101938

13. Nucleoside-Diphosphate Kinase (ATP:dCDP) (NDPK7), EC 2.7.4.6
   ATP + dCDP <=> ADP + dCTP  (cytoplasm)
   Genes: HMPREF9123_RS09525
   Rhea 27681; KEGG R02326; MetaNetX MNXR101939

14. Nucleoside-Diphosphate Kinase (ATP:UDP) (NDPK2), EC 2.7.4.6
   ATP + UDP <=> ADP + UTP  (cytoplasm)
   Genes: HMPREF9123_RS09525
   Rhea 25101; KEGG R00156; MetaNetX MNXR101935

15. ribonucleoside-triphosphate reductase (UTP) (RNTR4), EC 1.17.4.2
   Reduced thioredoxin + UTP => dUTP + H2O + Oxidized thioredoxin  (cytoplasm)
   Genes: HMPREF9123_RS05320
   KEGG R02023; MetaNetX MNXR104079

16. Ribonucleoside-Diphosphate Reductase (CDP) (RNDR3), EC 1.17.4.1
   CDP + Reduced thioredoxin => dCDP + H2O + Oxidized thioredoxin  (cytoplasm)
   Genes: HMPREF9123_RS07955 or HMPREF9123_RS07945
   KEGG R02024; MetaNetX MNXR104064

17. Cytidylate Kinase (dCMP) (CYTK2), EC 2.7.4.13, 2.7.4.14, 2.7.4.25
   ATP + dCMP <=> ADP + dCDP  (cytoplasm)
   Genes: HMPREF9123_RS09545
   Rhea 25097; KEGG R01665; MetaNetX MNXR97053

18. Deoxyadenosine Kinase (DADNK), EC 2.7.1.145, 2.7.1.74, 2.7.1.76
   ATP + 2-deoxyadenosine => ADP + dAMP(2-) + H+  (cytoplasm)
   Genes: HMPREF9123_RS08220 and HMPREF9123_RS08220
   Rhea 23455; KEGG R02089; MetaNetX MNXR97079

19. ATP:AMP Phosphotransferase Ec:2.7.4.11 (r0345)
   ATP + dAMP(2-) <=> ADP + dADP  (cytoplasm)
   Genes: HMPREF9123_RS09895
   MetaNetX MNXR68634

20. guanylate kinase (GMPdATP) (GK2), EC 2.7.4.8
   dATP + GMP <=> dADP + GDP  (cytoplasm)
   Genes: HMPREF9123_RS09955
   MetaNetX MNXR69139

21. Nucleoside-Diphosphate Kinase (ATP:dADP) (NDPK8), EC 2.7.4.6
   ATP + dADP <=> ADP + dATP  (cytoplasm)
   Genes: HMPREF9123_RS09525
   Rhea 27677; KEGG R01137; MetaNetX MNXR101940

22. IMP Dehydrogenase (IMPD), EC 1.1.1.205
   H2O + IMP + NAD+ => H+ + NADH + Xanthosine 5-phosphate  (cytoplasm)
   Genes: HMPREF9123_RS06180
   Rhea 11711; KEGG R01130; MetaNetX MNXR100830

23. GMP Synthase (GMPS2), EC 6.3.5.2
   ATP + L-glutamine + H2O + Xanthosine 5-phosphate => AMP + L-glutamate + GMP + 2 H+ + Diphosphate  (cytoplasm)
   Genes: HMPREF9123_RS07680
   Rhea 11683; KEGG R01231; MetaNetX MNXR100384

24. Guanylate Kinase (GMP:ATP) (GK1), EC 2.7.4.8
   ATP + GMP <=> ADP + GDP  (cytoplasm)
   Genes: HMPREF9123_RS09955
   Rhea 20783; KEGG R00332; MetaNetX MNXR100144

25. Nucleoside-Diphosphate Kinase (ATP:GDP) (NDPK1), EC 2.7.4.6
   ATP + GDP <=> ADP + GTP  (cytoplasm)
   Genes: HMPREF9123_RS09525
   Rhea 27689; KEGG R00330; MetaNetX MNXR96119

26. guanosine-3,5-bis(diphosphate) 3-diphosphatase (PPGPPDP), EC 3.1.7.2
   H2O + Guanosine 3,5-bis(diphosphate) => GDP + Diphosphate  (cytoplasm)
   Genes: HMPREF9123_RS09945
   MetaNetX MNXR69771

27. Ribonucleoside-Diphosphate Reductase (ADP) (RNDR1), EC 1.17.4.1
   ADP + Reduced thioredoxin => dADP + H2O + Oxidized thioredoxin  (cytoplasm)
   Genes: HMPREF9123_RS07955 or HMPREF9123_RS07945
   KEGG R02017; MetaNetX MNXR104060

28. Ribonucleoside-Diphosphate Reductase (GDP) (RNDR2), EC 1.17.4.1
   GDP + Reduced thioredoxin => dGDP + H2O + Oxidized thioredoxin  (cytoplasm)
   Genes: HMPREF9123_RS07955 or HMPREF9123_RS07945
   KEGG R02019; MetaNetX MNXR104062

29. Deoxyguanylate Kinase (dGMP:ATP) (DGK1), EC 2.7.4.12, 2.7.4.13, 2.7.4.8
   ATP + dGMP <=> ADP + dGDP  (cytoplasm)
   Genes: HMPREF9123_RS09955
   Rhea 12700; KEGG R02090; MetaNetX MNXR97320

30. Nucleoside-Diphosphate Kinase (ATP:dGDP) (NDPK5), EC 2.7.4.6
   ATP + dGDP <=> ADP + dGTP  (cytoplasm)
   Genes: HMPREF9123_RS09525
   Rhea 27693; KEGG R01857; MetaNetX MNXR96118

31. Nucleoside triphosphate tripolyhydrolase (NTPTP1), EC 3.1.5.1
   dGTP + H2O => Deoxyguanosine + triphosphate(5-)  (cytoplasm)
   Genes: HMPREF9123_RS00515
   MetaNetX MNXR69563

32. ATP:Deoxyguanosine 5-Phosphotransferase (r0456), EC 2.7.1.113
   ATP + Deoxyguanosine => ADP + dGMP + H+  (cytoplasm)
   Genes: HMPREF9123_RS08220 and HMPREF9123_RS08220
   MetaNetX MNXR1527

33. adenylate kinase (Inorganic triphosphate) (ADK2), EC 2.7.4.3
   AMP + triphosphate(5-) <=> ADP + Diphosphate  (cytoplasm)
   Genes: HMPREF9123_RS09895
   MetaNetX MNXR480

34. Ribonucleoside-Diphosphate Reductase (UDP) (RNDR4), EC 1.17.4.1
   Reduced thioredoxin + UDP => dUDP + H2O + Oxidized thioredoxin  (cytoplasm)
   Genes: HMPREF9123_RS07955 or HMPREF9123_RS07945
   KEGG R02018; MetaNetX MNXR104066

35. ribonucleoside-triphosphate reductase (ATP) (RNTR1), EC 1.17.4.2
   ATP + Reduced thioredoxin => dATP + H2O + Oxidized thioredoxin  (cytoplasm)
   Genes: HMPREF9123_RS05320
   KEGG R02014; MetaNetX MNXR104070

36. ribonucleoside-triphosphate reductase (GTP) (RNTR2), EC 1.17.4.2
   GTP + Reduced thioredoxin => dGTP + H2O + Oxidized thioredoxin  (cytoplasm)
   Genes: HMPREF9123_RS05320
   KEGG R02020; MetaNetX MNXR104073

37. Sulfate Adenylyltransferase (SADT), EC 2.7.7.4
   ATP + H+ + sulfate => 5-adenylyl sulfate(2-) + Diphosphate  (cytoplasm)
   Genes: HMPREF9123_RS05740 or HMPREF9123_RS05735
   KEGG R00529; MetaNetX MNXR104240

38. Thymidylate Synthase (TMDS), EC 2.1.1.45
   dUMP + 5,10-Methylenetetrahydrofolate => 7,8-Dihydrofolate + dTMP  (cytoplasm)
   Genes: HMPREF9123_RS07100
   KEGG R02101; MetaNetX MNXR104889

39. DTMP Kinase (DTMPK), EC 2.7.4.12, 2.7.4.13, 2.7.4.9
   ATP + dTMP => ADP + dTDP  (cytoplasm)
   Genes: HMPREF9123_RS09620
   Rhea 13520; KEGG R02094; MetaNetX MNXR97804

40. Nucleoside-Diphosphate Kinase (ATP:dTDP) (NDPK4), EC 2.7.4.6
   ATP + dTDP <=> ADP + dTTP  (cytoplasm)
   Genes: HMPREF9123_RS09525
   Rhea 27685; KEGG R02093; MetaNetX MNXR101937

41. UMP Kinase (UMPK), EC 2.7.4.14, 2.7.4.22, 2.7.4.4
   ATP + UMP <=> ADP + UDP  (cytoplasm)
   KEGG R00158; MetaNetX MNXR105118

42. ITPcytidine 5-phosphotransferase (CYTDK3), EC 2.7.4.14
   Cytidine + ITP(3-) => CMP + H+ + IDP(3-)  (cytoplasm)
   Genes: HMPREF9123_RS09545
   MetaNetX MNXR73711

43. Nucleoside-Diphosphate Kinase (ATP:IDP) (NDPK9), EC 2.7.4.6
   ATP + IDP(3-) <=> ADP + ITP(3-)  (cytoplasm)
   Genes: HMPREF9123_RS09525
   Rhea 30350; KEGG R00722; MetaNetX MNXR101941

Genes: HMPREF9123_RS09895, HMPREF9123_RS00390, HMPREF9123_RS06080, HMPREF9123_RS09825, HMPREF9123_RS08095, HMPREF9123_RS09545, HMPREF9123_RS08220, HMPREF9123_RS08325, HMPREF9123_RS09955, HMPREF9123_RS09620, HMPREF9123_RS07680, HMPREF9123_RS06180, HMPREF9123_RS09525, HMPREF9123_RS00515, HMPREF9123_RS09945, HMPREF9123_RS07955, HMPREF9123_RS07945, HMPREF9123_RS05320, HMPREF9123_RS05740, HMPREF9123_RS05735, HMPREF9123_RS07100